Aqcoe5G335900 targets
Aquilegia coerulea, PlantRegMap

Method: promoter scan with the factor's binding motif, no further support

Genes with the motif in their promoter (1004):
Aqcoe0008s0003, Aqcoe0011s0002, Aqcoe0016s0003, Aqcoe0017s0005, Aqcoe0017s0012, Aqcoe0033s0001, Aqcoe0041s0004, Aqcoe0083s0001, Aqcoe0088s0003, Aqcoe1062s0001, Aqcoe1G000400, Aqcoe1G001400, Aqcoe1G002500, Aqcoe1G002900, Aqcoe1G003100, Aqcoe1G007600, Aqcoe1G008800, Aqcoe1G009900, Aqcoe1G013500, Aqcoe1G022800, Aqcoe1G028100, Aqcoe1G049600, Aqcoe1G055300, Aqcoe1G058200, Aqcoe1G058300,
Aqcoe1G059000, Aqcoe1G065900, Aqcoe1G081000, Aqcoe1G081200, Aqcoe1G081900, Aqcoe1G085700, Aqcoe1G091400, Aqcoe1G094700, Aqcoe1G101500, Aqcoe1G103900, Aqcoe1G109100, Aqcoe1G112000, Aqcoe1G113900, Aqcoe1G117200, Aqcoe1G127300, Aqcoe1G138300, Aqcoe1G138400, Aqcoe1G141600, Aqcoe1G142600, Aqcoe1G143200, Aqcoe1G145600, Aqcoe1G148300, Aqcoe1G149700, Aqcoe1G155300, Aqcoe1G156100,
Aqcoe1G156200, Aqcoe1G166600, Aqcoe1G172400, Aqcoe1G173100, Aqcoe1G176100, Aqcoe1G177200, Aqcoe1G178100, Aqcoe1G183000, Aqcoe1G184700, Aqcoe1G187300, Aqcoe1G193700, Aqcoe1G193800, Aqcoe1G196200, Aqcoe1G198300, Aqcoe1G203500, Aqcoe1G203600, Aqcoe1G205200, Aqcoe1G205300, Aqcoe1G205400, Aqcoe1G210900, Aqcoe1G214900, Aqcoe1G215400, Aqcoe1G215500, Aqcoe1G218200, Aqcoe1G222200,
Aqcoe1G224900, Aqcoe1G225600, Aqcoe1G232900, Aqcoe1G234200, Aqcoe1G236900, Aqcoe1G241000, Aqcoe1G241100, Aqcoe1G246900, Aqcoe1G251700, Aqcoe1G254200, Aqcoe1G254500, Aqcoe1G258400, Aqcoe1G260000, Aqcoe1G262800, Aqcoe1G265500, Aqcoe1G267000, Aqcoe1G268000, Aqcoe1G272000, Aqcoe1G272100, Aqcoe1G273600, Aqcoe1G282400, Aqcoe1G282700, Aqcoe1G286000, Aqcoe1G287700, Aqcoe1G288000,
Aqcoe1G291500, Aqcoe1G292400, Aqcoe1G294100, Aqcoe1G294300, Aqcoe1G296100, Aqcoe1G296400, Aqcoe1G299600, Aqcoe1G300100, Aqcoe1G301600, Aqcoe1G307400, Aqcoe1G311100, Aqcoe1G313100, Aqcoe1G314900, Aqcoe1G319000, Aqcoe1G319100, Aqcoe1G320500, Aqcoe1G321300, Aqcoe1G323800, Aqcoe1G324000, Aqcoe1G328300, Aqcoe1G328600, Aqcoe1G329000, Aqcoe1G329900, Aqcoe1G342200, Aqcoe1G343000,
Aqcoe1G345900, Aqcoe1G346900, Aqcoe1G350800, Aqcoe1G351300, Aqcoe1G357000, Aqcoe1G360400, Aqcoe1G363500, Aqcoe1G363600, Aqcoe1G365300, Aqcoe1G365400, Aqcoe1G370300, Aqcoe1G371300, Aqcoe1G372100, Aqcoe1G373400, Aqcoe1G375100, Aqcoe1G376500, Aqcoe1G377400, Aqcoe1G378500, Aqcoe1G379700, Aqcoe1G380200, Aqcoe1G383900, Aqcoe1G384300, Aqcoe1G389300, Aqcoe1G394500, Aqcoe1G394600,
Aqcoe1G398100, Aqcoe1G401500, Aqcoe1G406800, Aqcoe1G410800, Aqcoe1G410900, Aqcoe1G415600, Aqcoe1G416000, Aqcoe1G416100, Aqcoe1G417900, Aqcoe1G428400, Aqcoe1G428800, Aqcoe1G434000, Aqcoe1G435100, Aqcoe1G436300, Aqcoe1G440100, Aqcoe1G452800, Aqcoe1G472100, Aqcoe1G472200, Aqcoe1G473300, Aqcoe1G473600, Aqcoe1G474000, Aqcoe1G474300, Aqcoe1G475500, Aqcoe1G477400, Aqcoe1G480700,
Aqcoe1G480800, Aqcoe1G481200, Aqcoe1G486000, Aqcoe1G492700, Aqcoe1G494900, Aqcoe1G496300, Aqcoe1G496700, Aqcoe1G497800, Aqcoe1G498200, Aqcoe1G499100, Aqcoe1G499300, Aqcoe1G499400, Aqcoe1G500100, Aqcoe1G500200, Aqcoe1G502800, Aqcoe1G503600, Aqcoe2G000700, Aqcoe2G005700, Aqcoe2G010200, Aqcoe2G012000, Aqcoe2G013600, Aqcoe2G015600, Aqcoe2G016200, Aqcoe2G020900, Aqcoe2G035200,
Aqcoe2G041700, Aqcoe2G042300, Aqcoe2G046100, Aqcoe2G053900, Aqcoe2G060100, Aqcoe2G064900, Aqcoe2G065000, Aqcoe2G071400, Aqcoe2G076300, Aqcoe2G082700, Aqcoe2G088900, Aqcoe2G097100, Aqcoe2G098600, Aqcoe2G099500, Aqcoe2G100400, Aqcoe2G102000, Aqcoe2G102100, Aqcoe2G104500, Aqcoe2G113600, Aqcoe2G115500, Aqcoe2G115600, Aqcoe2G119800, Aqcoe2G120000, Aqcoe2G123000, Aqcoe2G123200,
Aqcoe2G129000, Aqcoe2G131900, Aqcoe2G136600, Aqcoe2G136700, Aqcoe2G137300, Aqcoe2G144800, Aqcoe2G148000, Aqcoe2G153800, Aqcoe2G155600, Aqcoe2G156100, Aqcoe2G156500, Aqcoe2G157000, Aqcoe2G163500, Aqcoe2G166200, Aqcoe2G166500, Aqcoe2G167500, Aqcoe2G180400, Aqcoe2G183600, Aqcoe2G184100, Aqcoe2G184700, Aqcoe2G184900, Aqcoe2G185000, Aqcoe2G187400, Aqcoe2G189900, Aqcoe2G191500,
Aqcoe2G192700, Aqcoe2G195000, Aqcoe2G195800, Aqcoe2G196100, Aqcoe2G196700, Aqcoe2G196900, Aqcoe2G198300, Aqcoe2G198900, Aqcoe2G199400, Aqcoe2G201300, Aqcoe2G205300, Aqcoe2G209700, Aqcoe2G211200, Aqcoe2G215300, Aqcoe2G221600, Aqcoe2G224400, Aqcoe2G227500, Aqcoe2G229400, Aqcoe2G236700, Aqcoe2G238700, Aqcoe2G238800, Aqcoe2G240400, Aqcoe2G240500, Aqcoe2G243100, Aqcoe2G250100,
Aqcoe2G268600, Aqcoe2G268900, Aqcoe2G273200, Aqcoe2G274900, Aqcoe2G285600, Aqcoe2G289300, Aqcoe2G290500, Aqcoe2G292300, Aqcoe2G293500, Aqcoe2G296600, Aqcoe2G297400, Aqcoe2G297500, Aqcoe2G307300, Aqcoe2G308900, Aqcoe2G312800, Aqcoe2G315500, Aqcoe2G317800, Aqcoe2G320400, Aqcoe2G320900, Aqcoe2G323800, Aqcoe2G324000, Aqcoe2G324100, Aqcoe2G327500, Aqcoe2G337200, Aqcoe2G337800,
Aqcoe2G342600, Aqcoe2G343600, Aqcoe2G344900, Aqcoe2G346900, Aqcoe2G350200, Aqcoe2G354000, Aqcoe2G355600, Aqcoe2G355900, Aqcoe2G360700, Aqcoe2G361400, Aqcoe2G363600, Aqcoe2G364000, Aqcoe2G364300, Aqcoe2G364900, Aqcoe2G367400, Aqcoe2G376900, Aqcoe2G378600, Aqcoe2G381000, Aqcoe2G381800, Aqcoe2G388300, Aqcoe2G393400, Aqcoe2G399700, Aqcoe2G401700, Aqcoe2G401900, Aqcoe2G405100,
Aqcoe2G407000, Aqcoe2G407500, Aqcoe2G411000, Aqcoe2G411200, Aqcoe2G412900, Aqcoe2G414100, Aqcoe2G414300, Aqcoe2G415600, Aqcoe2G418700, Aqcoe2G421600, Aqcoe2G422000, Aqcoe2G429400, Aqcoe2G434700, Aqcoe2G434800, Aqcoe2G438000, Aqcoe2G438100, Aqcoe2G438800, Aqcoe3G002500, Aqcoe3G009300, Aqcoe3G009600, Aqcoe3G010000, Aqcoe3G010100, Aqcoe3G011100, Aqcoe3G012900, Aqcoe3G014200,
Aqcoe3G020600, Aqcoe3G021300, Aqcoe3G024300, Aqcoe3G027200, Aqcoe3G027300, Aqcoe3G030400, Aqcoe3G033200, Aqcoe3G039500, Aqcoe3G043200, Aqcoe3G051200, Aqcoe3G054300, Aqcoe3G058300, Aqcoe3G058400, Aqcoe3G061300, Aqcoe3G065100, Aqcoe3G068000, Aqcoe3G071900, Aqcoe3G072400, Aqcoe3G073900, Aqcoe3G076400, Aqcoe3G079900, Aqcoe3G081600, Aqcoe3G085600, Aqcoe3G098000, Aqcoe3G098300,
Aqcoe3G100900, Aqcoe3G101600, Aqcoe3G105400, Aqcoe3G107500, Aqcoe3G108600, Aqcoe3G108700, Aqcoe3G110800, Aqcoe3G119400, Aqcoe3G120000, Aqcoe3G133600, Aqcoe3G135200, Aqcoe3G135400, Aqcoe3G136000, Aqcoe3G140200, Aqcoe3G141600, Aqcoe3G144800, Aqcoe3G149300, Aqcoe3G159900, Aqcoe3G160300, Aqcoe3G160400, Aqcoe3G165300, Aqcoe3G165700, Aqcoe3G165900, Aqcoe3G166400, Aqcoe3G168500,
Aqcoe3G170500, Aqcoe3G171700, Aqcoe3G173500, Aqcoe3G181700, Aqcoe3G188500, Aqcoe3G188900, Aqcoe3G192300, Aqcoe3G193500, Aqcoe3G193700, Aqcoe3G194500, Aqcoe3G194700, Aqcoe3G195300, Aqcoe3G197500, Aqcoe3G197600, Aqcoe3G201300, Aqcoe3G203700, Aqcoe3G206100, Aqcoe3G207000, Aqcoe3G210500, Aqcoe3G215600, Aqcoe3G219300, Aqcoe3G223500, Aqcoe3G225800, Aqcoe3G226000, Aqcoe3G233300,
Aqcoe3G237900, Aqcoe3G243100, Aqcoe3G243200, Aqcoe3G255600, Aqcoe3G257600, Aqcoe3G261600, Aqcoe3G277000, Aqcoe3G279300, Aqcoe3G279400, Aqcoe3G285700, Aqcoe3G286900, Aqcoe3G292500, Aqcoe3G293000, Aqcoe3G295000, Aqcoe3G296700, Aqcoe3G297000, Aqcoe3G299500, Aqcoe3G299600, Aqcoe3G306700, Aqcoe3G309000, Aqcoe3G314200, Aqcoe3G317700, Aqcoe3G322000, Aqcoe3G322100, Aqcoe3G322200,
Aqcoe3G322500, Aqcoe3G327100, Aqcoe3G327900, Aqcoe3G328600, Aqcoe3G330000, Aqcoe3G332300, Aqcoe3G334100, Aqcoe3G341800, Aqcoe3G342100, Aqcoe3G348900, Aqcoe3G353100, Aqcoe3G360400, Aqcoe3G362700, Aqcoe3G365100, Aqcoe3G368200, Aqcoe3G370000, Aqcoe3G375300, Aqcoe3G382400, Aqcoe3G383200, Aqcoe3G389500, Aqcoe3G399800, Aqcoe3G400300, Aqcoe3G405200, Aqcoe3G406500, Aqcoe3G407600,
Aqcoe3G407700, Aqcoe3G409300, Aqcoe3G411000, Aqcoe3G415400, Aqcoe3G418900, Aqcoe3G419700, Aqcoe3G421100, Aqcoe3G421200, Aqcoe3G422500, Aqcoe3G423400, Aqcoe3G423700, Aqcoe3G429900, Aqcoe3G430000, Aqcoe3G437000, Aqcoe3G442200, Aqcoe3G442400, Aqcoe3G442900, Aqcoe3G444900, Aqcoe4G000500, Aqcoe4G001100, Aqcoe4G001700, Aqcoe4G005600, Aqcoe4G007700, Aqcoe4G009900, Aqcoe4G011000,
Aqcoe4G020000, Aqcoe4G021900, Aqcoe4G022600, Aqcoe4G025300, Aqcoe4G030000, Aqcoe4G032500, Aqcoe4G038800, Aqcoe4G043700, Aqcoe4G072600, Aqcoe4G078600, Aqcoe4G084800, Aqcoe4G090000, Aqcoe4G091900, Aqcoe4G092000, Aqcoe4G095400, Aqcoe4G101000, Aqcoe4G107400, Aqcoe4G117500, Aqcoe4G123600, Aqcoe4G125600, Aqcoe4G128300, Aqcoe4G128700, Aqcoe4G130800, Aqcoe4G133600, Aqcoe4G138200,
Aqcoe4G138700, Aqcoe4G139100, Aqcoe4G139500, Aqcoe4G140600, Aqcoe4G152900, Aqcoe4G161600, Aqcoe4G169100, Aqcoe4G170300, Aqcoe4G173700, Aqcoe4G175300, Aqcoe4G178000, Aqcoe4G182200, Aqcoe4G182300, Aqcoe4G183600, Aqcoe4G183800, Aqcoe4G183900, Aqcoe4G190400, Aqcoe4G194400, Aqcoe4G197800, Aqcoe4G198500, Aqcoe4G198800, Aqcoe4G200100, Aqcoe4G202000, Aqcoe4G202100, Aqcoe4G208600,
Aqcoe4G216900, Aqcoe4G217000, Aqcoe4G218200, Aqcoe4G219000, Aqcoe4G219200, Aqcoe4G229100, Aqcoe4G230200, Aqcoe4G234500, Aqcoe4G235200, Aqcoe4G238500, Aqcoe4G238900, Aqcoe4G239400, Aqcoe4G240800, Aqcoe4G240900, Aqcoe4G242800, Aqcoe4G242900, Aqcoe4G245200, Aqcoe4G256500, Aqcoe4G262700, Aqcoe4G263300, Aqcoe4G263500, Aqcoe4G270000, Aqcoe4G283300, Aqcoe4G284100, Aqcoe4G289700,
Aqcoe4G304600, Aqcoe4G309100, Aqcoe4G310500, Aqcoe4G313900, Aqcoe5G000700, Aqcoe5G000800, Aqcoe5G002300, Aqcoe5G003600, Aqcoe5G004700, Aqcoe5G005000, Aqcoe5G005100, Aqcoe5G007900, Aqcoe5G014000, Aqcoe5G020600, Aqcoe5G022800, Aqcoe5G026300, Aqcoe5G027400, Aqcoe5G036600, Aqcoe5G038000, Aqcoe5G044800, Aqcoe5G049400, Aqcoe5G059200, Aqcoe5G059300, Aqcoe5G062100, Aqcoe5G075300,
Aqcoe5G075800, Aqcoe5G076700, Aqcoe5G083000, Aqcoe5G087100, Aqcoe5G090300, Aqcoe5G094000, Aqcoe5G103500, Aqcoe5G111400, Aqcoe5G113500, Aqcoe5G120000, Aqcoe5G121700, Aqcoe5G123300, Aqcoe5G124800, Aqcoe5G125900, Aqcoe5G126100, Aqcoe5G130600, Aqcoe5G146700, Aqcoe5G151800, Aqcoe5G155700, Aqcoe5G157400, Aqcoe5G164900, Aqcoe5G171000, Aqcoe5G177000, Aqcoe5G178700, Aqcoe5G180900,
Aqcoe5G182000, Aqcoe5G182400, Aqcoe5G182800, Aqcoe5G184800, Aqcoe5G184900, Aqcoe5G188100, Aqcoe5G190400, Aqcoe5G192300, Aqcoe5G194000, Aqcoe5G194600, Aqcoe5G197000, Aqcoe5G197700, Aqcoe5G201500, Aqcoe5G202400, Aqcoe5G218700, Aqcoe5G224700, Aqcoe5G230200, Aqcoe5G233600, Aqcoe5G234400, Aqcoe5G234500, Aqcoe5G240200, Aqcoe5G241200, Aqcoe5G242400, Aqcoe5G248600, Aqcoe5G253000,
Aqcoe5G253900, Aqcoe5G259900, Aqcoe5G262200, Aqcoe5G265900, Aqcoe5G266000, Aqcoe5G268600, Aqcoe5G269800, Aqcoe5G270400, Aqcoe5G279800, Aqcoe5G282300, Aqcoe5G292800, Aqcoe5G293900, Aqcoe5G294000, Aqcoe5G294700, Aqcoe5G296300, Aqcoe5G309100, Aqcoe5G310600, Aqcoe5G310800, Aqcoe5G313000, Aqcoe5G318200, Aqcoe5G318700, Aqcoe5G319400, Aqcoe5G321800, Aqcoe5G325900, Aqcoe5G329700,
Aqcoe5G333500, Aqcoe5G339100, Aqcoe5G340400, Aqcoe5G346300, Aqcoe5G350400, Aqcoe5G354100, Aqcoe5G355100, Aqcoe5G358400, Aqcoe5G359600, Aqcoe5G361200, Aqcoe5G363500, Aqcoe5G365500, Aqcoe5G367500, Aqcoe5G369600, Aqcoe5G373100, Aqcoe5G380900, Aqcoe5G388100, Aqcoe5G393800, Aqcoe5G416600, Aqcoe5G421700, Aqcoe5G426700, Aqcoe5G427100, Aqcoe5G433900, Aqcoe5G435500, Aqcoe5G444600,
Aqcoe5G444700, Aqcoe5G447200, Aqcoe5G455100, Aqcoe5G457200, Aqcoe5G460900, Aqcoe5G461700, Aqcoe5G462200, Aqcoe5G462600, Aqcoe5G464400, Aqcoe5G470500, Aqcoe5G472800, Aqcoe5G472900, Aqcoe5G475700, Aqcoe5G476400, Aqcoe5G477300, Aqcoe5G477800, Aqcoe6G001900, Aqcoe6G003400, Aqcoe6G003600, Aqcoe6G006400, Aqcoe6G008300, Aqcoe6G008400, Aqcoe6G008800, Aqcoe6G014100, Aqcoe6G015500,
Aqcoe6G016600, Aqcoe6G018000, Aqcoe6G020700, Aqcoe6G024200, Aqcoe6G028000, Aqcoe6G037400, Aqcoe6G037600, Aqcoe6G043100, Aqcoe6G047800, Aqcoe6G048200, Aqcoe6G053000, Aqcoe6G061200, Aqcoe6G061800, Aqcoe6G068200, Aqcoe6G068300, Aqcoe6G077300, Aqcoe6G086500, Aqcoe6G086600, Aqcoe6G090100, Aqcoe6G095500, Aqcoe6G095600, Aqcoe6G096700, Aqcoe6G099100, Aqcoe6G108100, Aqcoe6G108500,
Aqcoe6G111500, Aqcoe6G111600, Aqcoe6G112000, Aqcoe6G114300, Aqcoe6G115200, Aqcoe6G117000, Aqcoe6G122400, Aqcoe6G125100, Aqcoe6G129300, Aqcoe6G129400, Aqcoe6G130400, Aqcoe6G136600, Aqcoe6G137000, Aqcoe6G143700, Aqcoe6G145000, Aqcoe6G152800, Aqcoe6G161000, Aqcoe6G162800, Aqcoe6G165000, Aqcoe6G166700, Aqcoe6G173300, Aqcoe6G173600, Aqcoe6G183300, Aqcoe6G183400, Aqcoe6G183600,
Aqcoe6G183800, Aqcoe6G191200, Aqcoe6G192400, Aqcoe6G194300, Aqcoe6G194400, Aqcoe6G200700, Aqcoe6G201200, Aqcoe6G208700, Aqcoe6G212300, Aqcoe6G212400, Aqcoe6G214000, Aqcoe6G214200, Aqcoe6G217700, Aqcoe6G223600, Aqcoe6G227600, Aqcoe6G240400, Aqcoe6G240900, Aqcoe6G246000, Aqcoe6G247900, Aqcoe6G250700, Aqcoe6G252600, Aqcoe6G257700, Aqcoe6G259700, Aqcoe6G260300, Aqcoe6G261600,
Aqcoe6G263200, Aqcoe6G264100, Aqcoe6G264600, Aqcoe6G265900, Aqcoe6G269900, Aqcoe6G273300, Aqcoe6G279100, Aqcoe6G279300, Aqcoe6G280200, Aqcoe6G280700, Aqcoe6G283500, Aqcoe6G284300, Aqcoe6G286900, Aqcoe6G289100, Aqcoe6G291500, Aqcoe6G293600, Aqcoe6G296000, Aqcoe6G296200, Aqcoe6G297500, Aqcoe6G299200, Aqcoe6G301100, Aqcoe6G301400, Aqcoe6G303600, Aqcoe6G305300, Aqcoe6G307300,
Aqcoe6G313500, Aqcoe6G313800, Aqcoe6G314300, Aqcoe6G314600, Aqcoe6G314700, Aqcoe6G316900, Aqcoe6G318700, Aqcoe6G320700, Aqcoe6G323900, Aqcoe6G324100, Aqcoe6G324800, Aqcoe6G325700, Aqcoe6G326100, Aqcoe6G326200, Aqcoe6G328300, Aqcoe6G328600, Aqcoe6G328700, Aqcoe6G328800, Aqcoe6G329100, Aqcoe7G000300, Aqcoe7G001500, Aqcoe7G001700, Aqcoe7G007100, Aqcoe7G014600, Aqcoe7G018000,
Aqcoe7G018100, Aqcoe7G026600, Aqcoe7G029300, Aqcoe7G029900, Aqcoe7G032400, Aqcoe7G034300, Aqcoe7G036100, Aqcoe7G041500, Aqcoe7G046600, Aqcoe7G050600, Aqcoe7G056000, Aqcoe7G058500, Aqcoe7G065100, Aqcoe7G065300, Aqcoe7G067600, Aqcoe7G072100, Aqcoe7G073000, Aqcoe7G075300, Aqcoe7G075400, Aqcoe7G076900, Aqcoe7G079100, Aqcoe7G081100, Aqcoe7G084600, Aqcoe7G087400, Aqcoe7G087900,
Aqcoe7G089600, Aqcoe7G090300, Aqcoe7G100400, Aqcoe7G106600, Aqcoe7G107000, Aqcoe7G107100, Aqcoe7G110600, Aqcoe7G111200, Aqcoe7G111400, Aqcoe7G112100, Aqcoe7G117100, Aqcoe7G120200, Aqcoe7G122400, Aqcoe7G124800, Aqcoe7G124900, Aqcoe7G130200, Aqcoe7G137700, Aqcoe7G138300, Aqcoe7G138400, Aqcoe7G143500, Aqcoe7G148500, Aqcoe7G151400, Aqcoe7G151500, Aqcoe7G151800, Aqcoe7G154000,
Aqcoe7G155900, Aqcoe7G159900, Aqcoe7G177300, Aqcoe7G181700, Aqcoe7G186200, Aqcoe7G186600, Aqcoe7G196900, Aqcoe7G202800, Aqcoe7G204100, Aqcoe7G205900, Aqcoe7G207100, Aqcoe7G209500, Aqcoe7G211800, Aqcoe7G212800, Aqcoe7G213000, Aqcoe7G214400, Aqcoe7G215100, Aqcoe7G215500, Aqcoe7G216400, Aqcoe7G221900, Aqcoe7G223400, Aqcoe7G223900, Aqcoe7G225200, Aqcoe7G230000, Aqcoe7G231500,
Aqcoe7G231600, Aqcoe7G233900, Aqcoe7G238400, Aqcoe7G238500, Aqcoe7G238900, Aqcoe7G239500, Aqcoe7G239800, Aqcoe7G242800, Aqcoe7G244800, Aqcoe7G245200, Aqcoe7G245300, Aqcoe7G246400, Aqcoe7G246500, Aqcoe7G247100, Aqcoe7G247300, Aqcoe7G248600, Aqcoe7G248800, Aqcoe7G250800, Aqcoe7G254000, Aqcoe7G254100, Aqcoe7G254200, Aqcoe7G255900, Aqcoe7G269600, Aqcoe7G270500, Aqcoe7G272600,
Aqcoe7G273100, Aqcoe7G280100, Aqcoe7G282200, Aqcoe7G282300, Aqcoe7G286500, Aqcoe7G289700, Aqcoe7G292100, Aqcoe7G296300, Aqcoe7G296400, Aqcoe7G297800, Aqcoe7G298600, Aqcoe7G299100, Aqcoe7G303200, Aqcoe7G309500, Aqcoe7G309600, Aqcoe7G313200, Aqcoe7G313500, Aqcoe7G314600, Aqcoe7G333600, Aqcoe7G334500, Aqcoe7G336300, Aqcoe7G336700, Aqcoe7G339200, Aqcoe7G340200, Aqcoe7G343800,
Aqcoe7G349200, Aqcoe7G359500, Aqcoe7G365300, Aqcoe7G365900, Aqcoe7G367600, Aqcoe7G369500, Aqcoe7G390800, Aqcoe7G391400, Aqcoe7G396500, Aqcoe7G409300, Aqcoe7G412500, Aqcoe7G412600, Aqcoe7G413200, Aqcoe7G414300, Aqcoe7G416500, Aqcoe7G417400, Aqcoe7G418900, Aqcoe7G419000, Aqcoe7G420500, Aqcoe7G427400, Aqcoe7G428600, Aqcoe7G430500, Aqcoe7G434500, Aqcoe7G436900, Aqcoe7G437400,
Aqcoe7G437500, Aqcoe7G442200, Aqcoe7G442900, Aqcoe7G443400
